Organism: Rattus norvegicus (translated from human by orthology)
Modification: phosphorylation

Substrates and sites (the sources may list a subunit or partner of the modifying enzyme):
Map2k1: Ser218 [HPRD, PhosphoSite, SIGNOR, phosphoELM; PMID 8621729]; Ser222 [HPRD, PhosphoSite, SIGNOR, phosphoELM; PMID 8621729]

Enzyme: Araf
Protein name: Serine/threonine-protein kinase A-Raf